# Methane metabolism - Peribacillus psychrosaccharolyticus
KEGG pathway ppsr00680
Organism: Peribacillus psychrosaccharolyticus (Prokaryotes > Bacteria > Bacilli > Peribacillus)
Genes are placed on KEGG's reference pathway by orthology. The organism may not use every step.
Class: Metabolism > Energy metabolism

Methane is metabolized principally by methanotrophs and methanogens in the global carbon cycle. Methanotrophs consume methane as the only source of carbon, while methanogens produce methane as a metabolic byproduct. Methylotrophs, which are microorganisms that can obtain energy for growth by oxidizing one-carbon compounds, such as methanol and methane, are situated between methanotrophs and methanogens. Methanogens can obtain energy for growth by converting a limited number of substrates to methane under anaerobic conditions. Three types of methanogenic pathways are known: CO2 to methane, methanol to methane, and acetate to methane. Methanogens use 2-mercaptoethanesulfonate (CoM; coenzyme M) as the terminal methyl carrier in methanogenesis and have four enzymes for CoM biosynthesis. Coenzyme B-Coenzyme M heterodisulfide reductase (Hdr), requiring for the final reaction steps of methanogenic pathway, is divided into two types: cytoplasmic HdrABC in most methanogens and membrane-bound HdrED in Methanosarcina species. In methanotrophs and methyltrophs methane is oxidized to form formaldehyde, which is at the diverging point for further oxidation to CO2 for energy source and assimilation for biosynthesis. There are three pathways that convert formaldehyde to C2 or C3 compounds: serine pathway, ribulose monophosphate pathway, and xylulose monophosphate pathway. The first two pathways are found in prokaryotes and the third is found in yeast. As a special case of methylotrophs, various amines can be used as carbon sources in trimethylamine metabolism.

Formaldehyde assimilation, ribulose monophosphate pathway (module M00345, complete in this genome)
(1) D-Ribulose 5-phosphate + Formaldehyde <=> D-arabino-Hex-3-ulose 6-phosphate (R05338, EC 4.1.2.43). Catalysed by 3-hexulose-6-phosphate synthase: hxlA (I6J18_02975), hxlA (I6J18_08150).
(2) D-arabino-Hex-3-ulose 6-phosphate <=> D-Fructose 6-phosphate (R05339, EC 5.3.1.27). Catalysed by 6-phospho-3-hexuloisomerase: hxlB (I6J18_08145).
(3) D-Fructose 6-phosphate => D-Fructose 1,6-bisphosphate. ATP + D-Fructose 6-phosphate <=> ADP + D-Fructose 1,6-bisphosphate (R00756, EC 2.7.1.11). Catalysed by 6-phosphofructokinase 1: pfkA (I6J18_18545).
(4) D-Fructose 1,6-bisphosphate <=> D-Glyceraldehyde 3-phosphate. D-Fructose 1,6-bisphosphate <=> Glycerone phosphate + D-Glyceraldehyde 3-phosphate (R01068, EC 4.1.2.13). Catalysed by fructose-bisphosphate aldolase, class II: I6J18_15495.

Serine biosynthesis, glycerate-3P => serine (module M00020, complete in this genome)
(1) 3-Phospho-D-glycerate => 3-Phosphonooxypyruvate. 3-Phospho-D-glycerate + NAD+ <=> 3-Phosphonooxypyruvate + NADH + H+ (R01513, EC 1.1.1.95). Catalysed by D-3-phosphoglycerate dehydrogenase / 2-oxoglutarate reductase: I6J18_21470.
(2) 3-Phosphonooxypyruvate => O-Phospho-L-serine. O-Phospho-L-serine + 2-Oxoglutarate <=> 3-Phosphonooxypyruvate + L-Glutamate (R04173, EC 2.6.1.52). Catalysed by phosphoserine aminotransferase: serC (I6J18_09995).
(3) O-Phospho-L-serine => L-Serine. O-Phospho-L-serine + H2O <=> L-Serine + Orthophosphate (R00582, EC 3.1.3.3). Catalysed by phosphoserine phosphatase: I6J18_10670.

Further reactions
  Glycine => L-Serine. 5,10-Methylenetetrahydrofolate + Glycine + H2O <=> Tetrahydrofolate + L-Serine (R00945, EC 2.1.2.1). Catalysed by glycine hydroxymethyltransferase: I6J18_15585.
  2-Phospho-D-glycerate <=> Phosphoenolpyruvate. 2-Phospho-D-glycerate <=> Phosphoenolpyruvate + H2O (R00658, EC 4.2.1.11). Catalysed by enolase 1/2/3: eno (I6J18_16485).
  Oxaloacetate => (S)-Malate. (S)-Malate + NAD+ <=> Oxaloacetate + NADH + H+ (R00342, EC 1.1.1.37). Catalysed by malate dehydrogenase: mdh (I6J18_18590).
  Acetate <=> Acetyl phosphate. ATP + Acetate <=> ADP + Acetyl phosphate (R00315, EC 2.7.2.1). Catalysed by acetate kinase: I6J18_18440.
  Acetyl phosphate <=> Acetyl-CoA. Acetyl-CoA + Orthophosphate <=> CoA + Acetyl phosphate (R00230, EC 2.3.1.8). Catalysed by phosphate acetyltransferase: pta (I6J18_15360).
  Acetate <=> Acetyl-CoA. ATP + Acetate + CoA <=> AMP + Diphosphate + Acetyl-CoA (R00235, EC 6.2.1.1). Catalysed by acetyl-CoA synthetase: I6J18_05530, acsA (I6J18_18225), I6J18_18390.
  (2R)-O-Phospho-3-sulfolactate => (2R)-3-Sulfolactate. (2R)-O-Phospho-3-sulfolactate + H2O <=> (2R)-3-Sulfolactate + Orthophosphate (R05789, EC 3.1.3.71). Catalysed by 2-phosphosulfolactate phosphatase: I6J18_07760.
  (2R)-3-Sulfolactate => 3-Sulfopyruvate. (2R)-3-Sulfolactate + NAD+ <=> 3-Sulfopyruvate + NADH + H+ (R07136, EC 1.1.1.37). Catalysed by malate dehydrogenase: mdh.
  D-Fructose 1,6-bisphosphate => D-Fructose 6-phosphate. D-Fructose 1,6-bisphosphate + H2O <=> D-Fructose 6-phosphate + Orthophosphate (R00762, EC 3.1.3.11). Catalysed by fructose-1,6-bisphosphatase III: I6J18_05125.
  L-Serine => 5,10-Methylenetetrahydromethanopterin. L-Serine + 5,6,7,8-Tetrahydromethanopterin <=> 5,10-Methylenetetrahydromethanopterin + Glycine + H2O (R09099, EC 2.1.2.1). Catalysed by glycine hydroxymethyltransferase: I6J18_15585.
  2-Phospho-D-glycerate <=> 3-Phospho-D-glycerate (R01518, EC 5.4.2.11, 5.4.2.12). Catalysed by 2,3-bisphosphoglycerate-dependent phosphoglycerate mutase: I6J18_02725, I6J18_04745, I6J18_13230; 2,3-bisphosphoglycerate-independent phosphoglycerate mutase: I6J18_16480; 2,3-bisphosphoglycerate-dependent phosphoglycerate mutase: I6J18_13370.
  Formate => CO2. Formate + NAD+ <=> H+ + CO2 + NADH (R00519, EC 1.17.1.9). Catalysed by formate dehydrogenase major subunit: fdhF (I6J18_03780), fdhF (I6J18_04970).
  Formaldehyde => Formate. Formaldehyde + NAD+ + H2O <=> Formate + NADH + H+ (R00604, EC 1.2.1.46). Catalysed by glutathione-independent formaldehyde dehydrogenase: fdhA (I6J18_17525).
  S-(Hydroxymethyl)glutathione => S-Formylglutathione. S-(Hydroxymethyl)glutathione + NAD+ <=> S-Formylglutathione + NADH + H+ (R06983, EC 1.1.1.284). Catalysed by S-(hydroxymethyl)glutathione dehydrogenase / alcohol dehydrogenase: I6J18_04900, I6J18_10675.

Modules complete in this genome
  Serine biosynthesis, glycerate-3P => serine (M00020)
  Formaldehyde assimilation, ribulose monophosphate pathway (M00345)
